# Solute transport > carrier-mediated transport > APC superfamily > AAAP family > gamma-aminobutyric acid transporter (GAT)

Organism: Physcomitrium patens
Source: MapMan bin assignment (PLAZA 5.0)

Genes assigned to this bin (4):
LOC112275536 LOC112288314 LOC112280675 LOC112285296

Identifier: 24.2.3.4.6
Parent bin: Solute transport > carrier-mediated transport > APC superfamily > AAAP family
